A KEGG organism pathway
Organism: Pseudomonas tensinigenes (Prokaryotes > Bacteria > other Gammaproteobacteria > Pseudomonas)
Derived from the reference map by orthology, which does not show that the pathway is active here.

Reaction sequence 1 (genes listed for only part of it):
1. UDP-N-acetyl-alpha-D-glucosamine => UDP-3-O-(3-hydroxytetradecanoyl)-N-acetylglucosamine. (3R)-3-Hydroxytetradecanoyl-[acyl-carrier protein] + UDP-N-acetyl-alpha-D-glucosamine <=> Acyl-carrier protein + UDP-3-O-(3-hydroxytetradecanoyl)-N-acetylglucosamine (R04567, EC 2.3.1.129). Catalysed by UDP-N-acetylglucosamine acyltransferase: lpxA (HU718_006685).
2. UDP-3-O-(3-hydroxytetradecanoyl)-N-acetylglucosamine => UDP-3-O-(3-hydroxytetradecanoyl)-D-glucosamine. UDP-3-O-(3-hydroxytetradecanoyl)-N-acetylglucosamine + H2O <=> UDP-3-O-(3-hydroxytetradecanoyl)-D-glucosamine + Acetate (R04587, EC 3.5.1.108). Catalysed by UDP-3-O-[3-hydroxymyristoyl] N-acetylglucosamine deacetylase: lpxC (HU718_025210).
3. UDP-3-O-(3-hydroxytetradecanoyl)-D-glucosamine => UDP-2,3-bis(3-hydroxytetradecanoyl)glucosamine. UDP-3-O-(3-hydroxytetradecanoyl)-D-glucosamine + (3R)-3-Hydroxytetradecanoyl-[acyl-carrier protein] <=> UDP-2,3-bis(3-hydroxytetradecanoyl)glucosamine + Acyl-carrier protein (R04550, EC 2.3.1.191). Catalysed by UDP-3-O-[3-hydroxymyristoyl] glucosamine N-acyltransferase: lpxD (HU718_006675).
4. UDP-2,3-bis(3-hydroxytetradecanoyl)glucosamine => Lipid X. UDP-2,3-bis(3-hydroxytetradecanoyl)glucosamine + H2O <=> UMP + Lipid X (R04549, EC 3.6.1.54). Catalysed by UDP-2,3-diacylglucosamine hydrolase: lpxH (HU718_019410).
5. UDP-2,3-bis(3-hydroxytetradecanoyl)glucosamine + Lipid X => Lipid A disaccharide. UDP-2,3-bis(3-hydroxytetradecanoyl)glucosamine + Lipid X <=> UDP + Lipid A disaccharide (R04606, EC 2.4.1.182). Catalysed by lipid-A-disaccharide synthase: lpxB (HU718_006690).
6. Lipid A disaccharide => 2,3,2'3'-Tetrakis(3-hydroxytetradecanoyl)-D-glucosaminyl-1,6-beta-D-glucosamine 1,4'-bisphosphate. ATP + Lipid A disaccharide <=> ADP + 2,3,2'3'-Tetrakis(3-hydroxytetradecanoyl)-D-glucosaminyl-1,6-beta-D-glucosamine 1,4'-bisphosphate (R04657, EC 2.7.1.130). Catalysed by tetraacyldisaccharide 4'-kinase: lpxK (HU718_022450).
7. 2,3,2'3'-Tetrakis(3-hydroxytetradecanoyl)-D-glucosaminyl-1,6-beta-D-glucosamine 1,4'-bisphosphate => 3-Deoxy-D-manno-octulosonyl-lipid IV(A). 2,3,2'3'-Tetrakis(3-hydroxytetradecanoyl)-D-glucosaminyl-1,6-beta-D-glucosamine 1,4'-bisphosphate + CMP-3-deoxy-D-manno-octulosonate <=> 3-Deoxy-D-manno-octulosonyl-lipid IV(A) + CMP (R04658, EC 2.4.99.12). Catalysed by 3-deoxy-D-manno-octulosonic-acid transferase: waaA (HU718_003475).
8. 3-Deoxy-D-manno-octulosonyl-lipid IV(A) => KDO2-lipid IVA. 3-Deoxy-D-manno-octulosonyl-lipid IV(A) + CMP-3-deoxy-D-manno-octulosonate <=> KDO2-lipid IVA + CMP (R05074, EC 2.4.99.13). Catalysed by 3-deoxy-D-manno-octulosonic-acid transferase: waaA.
9. KDO2-lipid IVA => Lauroyl-KDO2-lipid IV(A). Dodecanoyl-[acyl-carrier protein] + KDO2-lipid IVA <=> Lauroyl-KDO2-lipid IV(A) + Acyl-carrier protein (R05146, EC 2.3.1.241). Catalysed by Kdo2-lipid IVA lauroyltransferase/acyltransferase: HU718_001105.
10. Lauroyl-KDO2-lipid IV(A) => KDO2-lipid A. Reaction R05075. No gene is listed for this step.

Further reactions:
  Undecaprenyl phosphate alpha-L-Ara4N + 2,3,2'3'-Tetrakis(3-hydroxytetradecanoyl)-D-glucosaminyl-1,6-beta-D-glucosamine 1,4'-bisphosphate => Lipid IIA. Undecaprenyl phosphate alpha-L-Ara4N + 2,3,2'3'-Tetrakis(3-hydroxytetradecanoyl)-D-glucosaminyl-1,6-beta-D-glucosamine 1,4'-bisphosphate <=> Lipid IIA + di-trans,poly-cis-Undecaprenyl phosphate (R09773, EC 2.4.2.43). Catalysed by 4-amino-4-deoxy-L-arabinose transferase: arnT (HU718_015620).
  Lipid IVB => Deacyl-lipid IVB. Lipid IVB + H2O <=> Deacyl-lipid IVB + (R)-3-Hydroxymyristic acid (R12198, EC 3.1.1.-). Catalysed by lipid A 3-O-deacylase: HU718_025605.
  Undecaprenyl phosphate alpha-L-Ara4N + Lipid IVB => Lipid IIB. Undecaprenyl phosphate alpha-L-Ara4N + Lipid IVB <=> Lipid IIB + di-trans,poly-cis-Undecaprenyl phosphate (R12207, EC 2.4.2.43). Catalysed by 4-amino-4-deoxy-L-arabinose transferase: arnT.
  2,3,2'3'-Tetrakis(3-hydroxytetradecanoyl)-D-glucosaminyl-1,6-beta-D-glucosamine 1,4'-bisphosphate => Deacyl-lipid IVA. 2,3,2'3'-Tetrakis(3-hydroxytetradecanoyl)-D-glucosaminyl-1,6-beta-D-glucosamine 1,4'-bisphosphate + H2O <=> Deacyl-lipid IVA + (R)-3-Hydroxymyristic acid (R12199, EC 3.1.1.-). Catalysed by lipid A 3-O-deacylase: HU718_025605.
  Undecaprenyl phosphate alpha-L-Ara4N + KDO2-lipid A => alpha-Kdo-(2->4)-alpha-Kdo-(2->6)-[4-P-L-Ara4N]-lipid A. KDO2-lipid A + Undecaprenyl phosphate alpha-L-Ara4N <=> alpha-Kdo-(2->4)-alpha-Kdo-(2->6)-[4-P-L-Ara4N]-lipid A + di-trans,poly-cis-Undecaprenyl phosphate (R09781, EC 2.4.2.43). Catalysed by 4-amino-4-deoxy-L-arabinose transferase: arnT.
  KDO2-lipid A => (S)-2-Hydroxymyristate-modified lipid A. KDO2-lipid A + 2-Oxoglutarate + Oxygen <=> (S)-2-Hydroxymyristate-modified lipid A + Succinate + CO2 (R12210, EC 1.14.11.-). Catalysed by beta-hydroxylase: HU718_008240.
  Octadecanoyl-[acyl-carrier protein] + H. pylori KDO2-lipid IVA <=> Stearoyl-KDO2-lipid IVA + Acyl-carrier protein (R12193, EC 2.3.1.-). Catalysed by Kdo2-lipid IVA lauroyltransferase/acyltransferase: HU718_001105.
  3-Deoxy-D-manno-octulosonyl-lipid IV(A) + CMP-3-deoxy-D-manno-octulosonate <=> Di[3-deoxy-D-manno-octulosonyl]-lipid IV(A) + CMP (R06285, EC 2.4.99.13). Catalysed by 3-deoxy-D-manno-octulosonic-acid transferase: waaA.

Other genes on the map:
  HU718_009730: lipid
  lpxO (HU718_015790): lipid
  HU718_008100: phosphoethanolamine--lipid
  waaC (HU718_003360): lipopolysaccharide heptosyltransferase I [K02841; EC 2.4.99.23]
  waaF (HU718_003355): lipopolysaccharide heptosyltransferase II [K02843; EC 2.4.99.24]
  rfaP (HU718_003370): lipopolysaccharide core heptose(I) kinase RfaP [K02848; EC 2.7.1.235]
  HU718_015925: phosphoethanolamine transferase CptA [K19353; EC 2.7.8.-]
  HU718_003365: glycosyltransferase family 4 protein [K02844; EC 2.4.1.-]

Name of this pathway: Lipopolysaccharide biosynthesis - Pseudomonas tensinigenes
KEGG pathway ptz00540
Class: Metabolism > Glycan biosynthesis and metabolism

Lipopolysaccharide (LPS) is the major component of the outer membrane of Gram-negative bacteria consisting of three domains: a hydrophobic anchor called lipid A, a non-repeating core oligosaccharide (OS) and a repetitive glycan polymer called O-antigen or O-polysaccharide (O-PS). The enzymes for the biosynthesis of lipid A are well conserved among Gram-negative bacterial species. The core OS connecting lipid A with O-antigen is divided into inner and outer parts. Five core types, K-12 and R1-R4, are identified in Escherichia coli, with the common inner part composed of Kdo (ketodeoxyoctulosonic acid) and Hep (heptose) residues and the outer part made of various sugar residues. O-antigen is the most variable part used for serotyping of pathogenic Escherichia coli, where about 170 types are known. All three domains are involved in toxicity, pathogenicity, antimicrobial resistance and other activities.
